# Biosynthesis of unsaturated fatty acids - Chromobacterium vaccinii
KEGG pathway cvc01040
Organism: Chromobacterium vaccinii (Prokaryotes > Bacteria > Betaproteobacteria > Chromobacterium)
Derived from the reference map by orthology, which does not show that the pathway is active here.
Only part of this genome's gene assignments is listed here.
Class: Metabolism > Lipid metabolism

Reactions
* Palmitoyl-CoA => Hexadecanoic acid. Palmitoyl-CoA + H2O <=> CoA + Hexadecanoic acid (R01274, EC 3.1.2.2, 3.1.2.-). Catalysed by acyl-CoA thioesterase I: BKX93_09515.
* Stearoyl-CoA => Oleoyl-CoA. Stearoyl-CoA + 2 Ferrocytochrome b5 + Oxygen + 2 H+ <=> Oleoyl-CoA + 2 Ferricytochrome b5 + 2 H2O (R02222, EC 1.14.19.1). Catalysed by stearoyl-CoA desaturase (Delta-9 desaturase): BKX93_07725, BKX93_19080.
* Palmitoyl-CoA => Palmitoleoyl-CoA. Palmitoyl-CoA + 2 Ferrocytochrome b5 + Oxygen + 2 H+ <=> Palmitoleoyl-CoA + 2 Ferricytochrome b5 + 2 H2O (R12173, EC 1.14.19.1). Catalysed by stearoyl-CoA desaturase (Delta-9 desaturase): BKX93_07725, BKX93_19080.
